Organism: Acer truncatum
Source: MapMan bin assignment (PLAZA 5.0)

Genes assigned to this bin (2):
- Atru.chr6.3149
- Atru.chr8.691

MapMan bin: Protein translocation > peroxisome > importomer translocation system > receptor monoubiquitination system > membrane anchor component Pex22
Identifier: 23.4.1.3.3
Parent bin: Protein translocation > peroxisome > importomer translocation system > receptor monoubiquitination system
